Urea degradation in Mycolicibacterium gilvum Spyr1

Class: Nitrogen metabolism. Proteins placed by automatic annotation (unreviewed entries).

Sub-pathway: CO(2) and NH(3) from urea (urease route)
Step 1 of 1: urease (EC 3.5.1.5). Genes: ureC (Mspyr1_10670, E6TF99), ureB (Mspyr1_10680, E6TFA0), ureC (Mspyr1_26830, E6TL99), ureB (Mspyr1_26840, E6TLA0), ureA (Mspyr1_26850, E6TLA1)
  urea + 2 H2O + H(+) = hydrogencarbonate + 2 NH4(+) [RHEA:20557]
